# SLC45A1
Organism: Homo sapiens
Evidence: text mining, prediction, high-throughput screens or automatic expansion of pathway diagrams; not curated as such by hand
Identifier: Q9Y2W3
Protein name: Proton-associated sugar transporter A

Text-mined or predicted regulation:
1. CTCF (Transcriptional repressor CTCF) regulates transcription of SLC45A1 [PAZAR, DoRothEA confidence D; PMID 21795385]
2. HNF4A (Hepatocyte nuclear factor 4-alpha) regulates transcription of SLC45A1 [PAZAR, DoRothEA confidence D; PMID 21646355]
3. Transcription factors without a cited paper, each regulates transcription of SLC45A1: CBX2, PRDM14 [ReMap, DoRothEA confidence D]; EGR1, ESR1, FOXA1, ZNF263 [PAZAR, DoRothEA confidence D]; EP300 [ENCODE-distal]